MapMan bin: Protein biosynthesis > organelle machinery > plastidial ribosome > plastidial ribosome-associated proteins > hibernation-promoting factor (PSRP1)
Species: Tarenaya hassleriana
Database: MapMan bin assignment (PLAZA 5.0)
Identifier: 17.7.2.3.1
Parent bin: Protein biosynthesis > organelle machinery > plastidial ribosome > plastidial ribosome-associated proteins

Genes assigned to this bin (1):
- THA.LOC104798985
